Pyrimidine metabolism - Thalassolituus oleivorans MIL-1
KEGG pathway tol00240
Organism: Thalassolituus oleivorans MIL-1 (Prokaryotes > Bacteria > other Gammaproteobacteria > Thalassolituus)
The steps and any description are KEGG's general ones. This genome's genes are matched to them by orthology.
Class: Metabolism > Nucleotide metabolism

## Pyrimidine deoxyribonucleotide biosynthesis, UDP => dTTP (module M00938, complete in this genome)
1. UDP => dUDP. dUDP + Thioredoxin disulfide + H2O <=> Thioredoxin + UDP (R02018, EC 1.17.4.1). Catalysed by ribonucleoside-diphosphate reductase alpha chain: TOL_2471; ribonucleoside-diphosphate reductase beta chain: TOL_2472.
2. dUDP <=> dUTP. ATP + dUDP <=> ADP + dUTP (R02331, EC 2.7.4.6). Catalysed by nucleoside-diphosphate kinase: TOL_0948.
3. dUTP => dUMP. dUTP + H2O <=> dUMP + Diphosphate (R02100, EC 3.6.1.23). Catalysed by dUTP diphosphatase: TOL_0209.
4. dUMP => dTMP. dUMP + 5,10-Methylenetetrahydrofolate <=> Dihydrofolate + dTMP (R02101, EC 2.1.1.45). Catalysed by thymidylate synthase: TOL_3596.
5. dTMP => dTDP. ATP + dTMP <=> ADP + dTDP (R02094, EC 2.7.4.9). Catalysed by dTMP kinase: TOL_1652.
6. dTDP <=> dTTP. ATP + dTDP <=> ADP + dTTP (R02093, EC 2.7.4.6). Catalysed by nucleoside-diphosphate kinase: TOL_0948.

## Pyrimidine ribonucleotide biosynthesis, UMP => UDP/UTP,CDP/CTP (module M00052, complete in this genome)
1. UMP <=> UDP. ATP + UMP <=> ADP + UDP (R00158, EC 2.7.4.22). Catalysed by uridylate kinase: TOL_2444.
2. UDP <=> UTP. ATP + UDP <=> ADP + UTP (R00156, EC 2.7.4.6). Catalysed by nucleoside-diphosphate kinase: TOL_0948.
3. UTP => CTP. ATP + UTP + Ammonia <=> ADP + Orthophosphate + CTP (R00571, EC 6.3.4.2). Catalysed by CTP synthase: TOL_3077. Alternatively: ATP + UTP + L-Glutamine + H2O <=> ADP + Orthophosphate + CTP + L-Glutamate (R00573, EC 6.3.4.2). Catalysed by CTP synthase: TOL_3077.
4. CTP <=> CDP. ATP + CDP <=> ADP + CTP (R00570, EC 2.7.4.6). Catalysed by nucleoside-diphosphate kinase: TOL_0948.

## Deoxyribonucleotide biosynthesis, ADP/GDP/CDP/UDP => dATP/dGTP/dCTP/dUTP (module M00053, complete in this genome)
1. ADP => dADP. dADP + Thioredoxin disulfide + H2O <=> Thioredoxin + ADP (R02017, EC 1.17.4.1). Catalysed by ribonucleoside-diphosphate reductase alpha chain: TOL_2471; ribonucleoside-diphosphate reductase beta chain: TOL_2472.
2. dADP => dATP. ATP + dADP <=> ADP + dATP (R01137, EC 2.7.4.6). Catalysed by nucleoside-diphosphate kinase: TOL_0948.
3. New starting compound: GDP => dGDP. dGDP + Thioredoxin disulfide + H2O <=> GDP + Thioredoxin (R02019, EC 1.17.4.1). Catalysed by ribonucleoside-diphosphate reductase alpha chain: TOL_2471; ribonucleoside-diphosphate reductase beta chain: TOL_2472.
4. dGDP => dGTP. ATP + dGDP <=> ADP + dGTP (R01857, EC 2.7.4.6). Catalysed by nucleoside-diphosphate kinase: TOL_0948.
5. New starting compound: CDP => dCDP. dCDP + Thioredoxin disulfide + H2O <=> Thioredoxin + CDP (R02024, EC 1.17.4.1). Catalysed by ribonucleoside-diphosphate reductase alpha chain: TOL_2471; ribonucleoside-diphosphate reductase beta chain: TOL_2472.
6. dCDP <=> dCTP. ATP + dCDP <=> ADP + dCTP (R02326, EC 2.7.4.6). Catalysed by nucleoside-diphosphate kinase: TOL_0948.
7. New starting compound: UDP => dUDP. Reaction R02018 (TOL_2471, TOL_2472), as in step 1 of module M00938.
8. dUDP <=> dUTP. Reaction R02331 (TOL_0948), as in step 2 of module M00938.

## De novo pyrimidine biosynthesis, glutamine (+ PRPP) => UMP (module M00051, partly present)
1. L-Glutamine => Carbamoyl phosphate. 2 ATP + L-Glutamine + HCO3- + H2O <=> 2 ADP + Orthophosphate + L-Glutamate + Carbamoyl phosphate (R00575, EC 6.3.5.5). Catalysed by carbamoyl-phosphate synthase large subunit: TOL_2732; carbamoyl-phosphate synthase small subunit: TOL_2733.
2. Carbamoyl phosphate => N-Carbamoyl-L-aspartate. Carbamoyl phosphate + L-Aspartate <=> Orthophosphate + N-Carbamoyl-L-aspartate (R01397, EC 2.1.3.2). Catalysed by aspartate carbamoyltransferase catalytic subunit: TOL_0265.
3. N-Carbamoyl-L-aspartate <=> (S)-Dihydroorotate. (S)-Dihydroorotate + H2O <=> N-Carbamoyl-L-aspartate (R01993, EC 3.5.2.3). Catalysed by dihydroorotase: TOL_0264, TOL_2395.
4. (S)-Dihydroorotate <=> Orotate. (S)-Dihydroorotate + Quinone <=> Orotate + Hydroquinone (R01868, EC 1.3.5.2). Catalysed by dihydroorotate dehydrogenase: TOL_1196.
5. Orotate + 5-Phospho-alpha-D-ribose 1-diphosphate <=> Orotidine 5'-phosphate. Orotidine 5'-phosphate + Diphosphate <=> Orotate + 5-Phospho-alpha-D-ribose 1-diphosphate (R01870, EC 2.4.2.10). Catalysed by orotate phosphoribosyltransferase: TOL_0204.
6. Orotidine 5'-phosphate => UMP. Orotidine 5'-phosphate <=> UMP + CO2 (R00965, EC 4.1.1.23). Catalysed by orotidine-5'-phosphate decarboxylase: TOL_2281.

## Further reactions
* Uracil => UMP. UMP + Diphosphate <=> Uracil + 5-Phospho-alpha-D-ribose 1-diphosphate (R00966, EC 2.4.2.9). Catalysed by pyrimidine operon attenuation protein / uracil phosphoribosyltransferase: TOL_0266.
* UMP => Uridine. UMP + H2O <=> Uridine + Orthophosphate (R00963, EC 3.1.3.5). Catalysed by 5'/3'-nucleotidase: TOL_3061; 5'-nucleotidase / UDP-sugar diphosphatase: TOL_2248.
* UMP => Uracil. UMP + H2O <=> Uracil + D-Ribose 5-phosphate (R12955, EC 3.2.2.10). Catalysed by pyrimidine/purine-5'-nucleotide nucleosidase: TOL_0629.
* Uridine <=> Uracil. Uridine + Orthophosphate <=> Uracil + alpha-D-Ribose 1-phosphate (R01876, EC 2.4.2.2). Catalysed by purine/pyrimidine-nucleoside phosphorylase: TOL_2682.
* dUMP => dUDP. ATP + dUMP <=> ADP + dUDP (R02098, EC 2.7.4.9). Catalysed by dTMP kinase: TOL_1652.
* dUMP => Deoxyuridine. dUMP + H2O <=> Deoxyuridine + Orthophosphate (R02102, EC 3.1.3.5). Catalysed by 5'/3'-nucleotidase: TOL_3061; 5'-nucleotidase / UDP-sugar diphosphatase: TOL_2248.
* Deoxyuridine <=> Uracil. Deoxyuridine + Orthophosphate <=> Uracil + 2-Deoxy-D-ribose 1-phosphate (R02484, EC 2.4.2.4). Catalysed by thymidine phosphorylase: TOL_2704.
* dTMP => Thymidine. dTMP + H2O <=> Thymidine + Orthophosphate (R01569, EC 3.1.3.5). Catalysed by 5'/3'-nucleotidase: TOL_3061; 5'-nucleotidase / UDP-sugar diphosphatase: TOL_2248.
* dTMP => Thymine. dTMP + H2O <=> Thymine + 2-Deoxy-D-ribose 1-phosphate (R12956, EC 3.2.2.10). Catalysed by pyrimidine/purine-5'-nucleotide nucleosidase: TOL_0629.
* Thymidine <=> Thymine + 2-Deoxy-D-ribose 1-phosphate. Thymidine + Orthophosphate <=> Thymine + 2-Deoxy-D-ribose 1-phosphate (R01570, EC 2.4.2.2, 2.4.2.4). Catalysed by thymidine phosphorylase: TOL_2704; purine/pyrimidine-nucleoside phosphorylase: TOL_2682.
* dTTP => dTMP. dTTP + H2O <=> dTMP + Diphosphate (R11323, EC 3.6.1.9, 3.6.1.-). Catalysed by nucleoside triphosphate diphosphatase: TOL_0930; nucleoside triphosphate pyrophosphatase: TOL_3110.
* UTP => UMP. UTP + H2O <=> UMP + Diphosphate (R00662, EC 3.6.1.9, 3.6.1.-). Catalysed by nucleoside triphosphate diphosphatase: TOL_0930; nucleoside triphosphate pyrophosphatase: TOL_3110; UTP pyrophosphatase: TOL_2375.
* CTP => CMP. CTP + H2O <=> CMP + Diphosphate (R00515, EC 3.6.1.9, 3.6.1.-). Catalysed by nucleoside triphosphate diphosphatase: TOL_0930; nucleoside triphosphate pyrophosphatase: TOL_3110.
* CMP => Cytosine. CMP + H2O <=> Cytosine + D-Ribose 5-phosphate (R00510, EC 3.2.2.10). Catalysed by pyrimidine/purine-5'-nucleotide nucleosidase: TOL_0629.
* Cytosine => Uracil. Cytosine + H2O <=> Uracil + Ammonia (R00974, EC 3.5.4.1). Catalysed by cytosine/creatinine deaminase: TOL_1201.
* Cytosine <=> Cytidine. Cytidine + Orthophosphate <=> Cytosine + alpha-D-Ribose 1-phosphate (R02296, EC 2.4.2.2). Catalysed by purine/pyrimidine-nucleoside phosphorylase: TOL_2682.
* CMP => Cytidine. CMP + H2O <=> Cytidine + Orthophosphate (R00511, EC 3.1.3.5). Catalysed by 5'/3'-nucleotidase: TOL_3061; 5'-nucleotidase / UDP-sugar diphosphatase: TOL_2248.
* CMP <=> CDP. ATP + CMP <=> ADP + CDP (R00512, EC 2.7.4.25). Catalysed by CMP/dCMP kinase: TOL_2285.
* dCMP => Deoxycytidine. dCMP + H2O <=> Deoxycytidine + Orthophosphate (R01664, EC 3.1.3.5). Catalysed by 5'/3'-nucleotidase: TOL_3061; 5'-nucleotidase / UDP-sugar diphosphatase: TOL_2248.
* dCMP <=> dCDP. ATP + dCMP <=> ADP + dCDP (R01665, EC 2.7.4.25). Catalysed by CMP/dCMP kinase: TOL_2285.
* 2'-Deoxy-5-hydroxymethylcytidine-5'-diphosphate => 2'-Deoxy-5-hydroxymethylcytidine-5'-triphosphate. 2'-Deoxy-5-hydroxymethylcytidine-5'-diphosphate + ATP <=> 2'-Deoxy-5-hydroxymethylcytidine-5'-triphosphate + ADP (R00139, EC 2.7.4.6). Catalysed by nucleoside-diphosphate kinase: TOL_0948.
* dCTP => dUTP. dCTP + H2O <=> dUTP + Ammonia (R02325, EC 3.5.4.13). Catalysed by dCTP deaminase: TOL_2263.
* 5-Methylcytosine => Thymine. 5-Methylcytosine + H2O <=> Thymine + Ammonia (R01411, EC 3.5.4.1). Catalysed by cytosine/creatinine deaminase: TOL_1201.
* 2',3'-Cyclic UMP => 3'-UMP. 2',3'-Cyclic UMP + H2O <=> 3'-UMP (R03538, EC 3.1.4.16). Catalysed by 2',3'-cyclic-nucleotide 2'-phosphodiesterase / 3'-nucleotidase: TOL_2837.
* 3'-UMP => Uridine. 3'-UMP + H2O <=> Uridine + Orthophosphate (R01877, EC 3.1.3.6). Catalysed by 2',3'-cyclic-nucleotide 2'-phosphodiesterase / 3'-nucleotidase: TOL_2837; 5'/3'-nucleotidase: TOL_3061.
* 2',3'-Cyclic CMP => 3'-CMP. 2',3'-Cyclic CMP + H2O <=> 3'-CMP (R03929, EC 3.1.4.16). Catalysed by 2',3'-cyclic-nucleotide 2'-phosphodiesterase / 3'-nucleotidase: TOL_2837.
* 3'-CMP => Cytidine. 3'-CMP + H2O <=> Cytidine + Orthophosphate (R02370, EC 3.1.3.6). Catalysed by 2',3'-cyclic-nucleotide 2'-phosphodiesterase / 3'-nucleotidase: TOL_2837; 5'/3'-nucleotidase: TOL_3061.

## Modules complete in this genome
* Pyrimidine ribonucleotide biosynthesis, UMP => UDP/UTP,CDP/CTP (M00052)
* Deoxyribonucleotide biosynthesis, ADP/GDP/CDP/UDP => dATP/dGTP/dCTP/dUTP (M00053)
* Pyrimidine deoxyribonucleotide biosynthesis, UDP => dTTP (M00938)
